MapMan bin: Nutrient uptake > metal homeostasis > copper > regulation > bHLH-Ib-class iron/copper homeostasis regulator
Species: Setaria viridis
Database: MapMan bin assignment (PLAZA 5.0)
Identifier: 25.4.3.1.3
Parent bin: Nutrient uptake > metal homeostasis > copper > regulation

Genes assigned to this bin (2):
- LOC117837079 (protein IRON-RELATED TRANSCRIPTION FACTOR 2)
- LOC117854697 (protein IRON-RELATED TRANSCRIPTION FACTOR 2)
